L-phenylalanine biosynthesis in Streptomyces odorifer

Class: Amino-acid biosynthesis. Proteins placed by automatic annotation (unreviewed entries).

Sub-pathway: phenylpyruvate from prephenate
Step 1 of 1: prephenate dehydratase (EC 4.2.1.51). Genes: pheA (G6W59_10910, A0A7Y6C875)
  prephenate + H(+) = 3-phenylpyruvate + CO2 + H2O [RHEA:21648]
